A KEGG organism pathway
Organism: Otolemur garnettii (small-eared galago) (Eukaryotes > Animals > Mammals > Primates)
Genes are placed on KEGG's reference pathway by orthology. The organism may not use every step.

## Interactions and regulation (reference wiring, genes placed by orthology)
- HSPB1 indirectly inhibits NFKB1/RELA.
- GNAQ group (GNAQ, GNA11, GNA14, GNA15) indirectly activates PLCB4 group (PLCB4, PLCB2, PLCB1, PLCB3).
- PLCB4 group activates PRKCA/PRKCB/PRKCG via Diacylglycerol.
- GNAL/100966244 [GNAS]/100966563 [GNAS] indirectly activates ADCY1.
- IL1B activates IL1R1/IL1R2.
- IL1R1/IL1R2 indirectly activates NFKB1/RELA.
- The complex of CD14 + TLR2/TLR4 indirectly activates NFKB1/RELA.
- ITGB2/ITGAM/100965552 [ITGB2] activates PIK3R1 group (PIK3R1, PIK3R3, PIK3R2, PIK3CB, PIK3CD, PIK3CA).
- PIK3R1 group indirectly activates Hydrogen peroxide.
- PRDX1 inhibits Hydrogen peroxide.
- SERPINB13 group (SERPINB13, SERPINB10, 100946501 [SERPINB], 100948192 [SERPINB]) inhibits 100960859 [CTSG].

## Genes
- PIK3CB (100947138): phosphatidylinositol 4,5-bisphosphate 3-kinase catalytic subunit beta isoform [K00922; EC 2.7.1.153]
- PIK3CD (100953367): phosphatidylinositol 4,5-bisphosphate 3-kinase catalytic subunit delta isoform [K00922; EC 2.7.1.153]
- PIK3CA (100954109): phosphatidylinositol 4,5-bisphosphate 3-kinase catalytic subunit alpha isoform [K00922; EC 2.7.1.153]
- 100960859: cathepsin G isoform X1 [K01319; EC 3.4.21.20]
- 100954542: arginase-1 isoform X2 [K01476; EC 3.5.3.1]
- 100957781: arginase-1-like [K01476; EC 3.5.3.1]
- ARG2 (100964594): arginase-2, mitochondrial [K01476; EC 3.5.3.1]
- CASP3 (100961435): caspase-3 [K02187; EC 3.4.22.56]
- NFKB1 (100951061): nuclear factor NF-kappa-B p105 subunit isoform X1 [K02580]
- PIK3R1 (100949858): phosphatidylinositol 3-kinase regulatory subunit alpha isoform X1 [K02649]
- PIK3R3 (100952580): phosphatidylinositol 3-kinase regulatory subunit gamma isoform X2 [K02649]
- PIK3R2 (100956838): phosphatidylinositol 3-kinase regulatory subunit beta isoform X1 [K02649]
- PRKCA (100965377): protein kinase C alpha type [K02677; EC 2.7.11.13]
- TNF (100963613): tumor necrosis factor [K03156]
- C8A (100963210): complement component C8 alpha chain [K03997]
- C8B (100963531): complement component C8 beta chain isoform X1 [K03998]
- C8G (100950742): complement component C8 gamma chain isoform X1 [K03999]
- C9 (100962993): complement component C9 [K04000]
- PRKACA (100964083): cAMP-dependent protein kinase catalytic subunit alpha isoform X1 [K04345; EC 2.7.11.11]
- PRKACB (100966533): cAMP-dependent protein kinase catalytic subunit beta isoform X1 [K04345; EC 2.7.11.11]
- IL1R1 (100959140): interleukin-1 receptor type 1 [K04386]
- IL1R2 (100959451): interleukin-1 receptor type 2 isoform X1 [K04387]
- CD14 (100958429): monocyte differentiation antigen CD14 [K04391]
- HSPB1 (100940733): heat shock protein beta-1 [K04455]
- IL1B (100944877): interleukin-1 beta [K04519]
- 100966244: neuroendocrine secretory protein 55 [K04632]
- 100966563: guanine nucleotide-binding protein G(s) subunit alpha isoforms XLas isoform X1 [K04632]
- GNAL (100965453): guanine nucleotide-binding protein G(olf) subunit alpha isoform X2 [K04633]
- GNAQ (100946783): guanine nucleotide-binding protein G(q) subunit alpha [K04634]
- GNA11 (100949562): guanine nucleotide-binding protein subunit alpha-11 [K04635]
- GNA14 (100946148): guanine nucleotide-binding protein subunit alpha-14 [K04636]
- GNA15 (100948713): guanine nucleotide-binding protein subunit alpha-15 [K04637]
- IFNG (100945607): interferon gamma [K04687]
- RELA (100957990): transcription factor p65 isoform X3 [K04735]
- IL6 (100949231): LOW QUALITY PROTEIN: interleukin-6 [K05405]
- IL12A (100959043): LOW QUALITY PROTEIN: interleukin-12 subunit alpha [K05406]
- IL12B (100962204): interleukin-12 subunit beta [K05425]
- CSF2 (100958428): granulocyte-macrophage colony-stimulating factor [K05427]
- IL10 (100966466): interleukin-10 [K05443]
- 100950823: C-X-C motif chemokine 1/2/3 [K05505]
- 100952509: C-X-C motif chemokine 1/2/3 [K05505]
- 100952827: C-X-C motif chemokine 1/2/3 [K05505]
- LAMC1 (100953638): laminin subunit gamma-1 [K05635]
- LAMB1 (100944569): laminin subunit beta-1 [K05636]
- LAMA2 (100950964): laminin subunit alpha-2 isoform X1 [K05637]
- LAMA1 (100964155): laminin subunit alpha-1 [K05637]
- ACTN1 (100961668): alpha-actinin-1 isoform X1 [K05699]
- ACTN4 (100964271): alpha-actinin-4 isoform X1 [K05699]
- VCL (100941404): vinculin isoform X1 [K05700]
- FN1 (100948167): fibronectin isoform X2 [K05717]
- PTK2 (100962373): focal adhesion kinase 1 isoform X2 [K05725; EC 2.7.10.2]
- PLCB4 (100951857): 1-phosphatidylinositol 4,5-bisphosphate phosphodiesterase beta-4 [K05858; EC 3.1.4.11]
- PLCB2 (100953462): 1-phosphatidylinositol 4,5-bisphosphate phosphodiesterase beta-2 isoform X2 [K05858; EC 3.1.4.11]
- PLCB1 (100966029): 1-phosphatidylinositol 4,5-bisphosphate phosphodiesterase beta-1 [K05858; EC 3.1.4.11]
- PLCB3 (100966182): 1-phosphatidylinositol 4,5-bisphosphate phosphodiesterase beta-3 isoform X2 [K05858; EC 3.1.4.11]
- COL1A1 (100951428): collagen alpha-1(I) chain [K06236]
- COL1A2 (100955384): collagen alpha-2(I) chain [K06236]
- COL4A6 (100945519): collagen alpha-6(IV) chain [K06237]
- COL4A1 (100945623): collagen alpha-1(IV) chain isoform X1 [K06237]
- COL4A5 (100945835): collagen alpha-5(IV) chain isoform X1 [K06237]
- COL4A2 (100950977): LOW QUALITY PROTEIN: collagen alpha-2(IV) chain [K06237]
- COL4A4 (100958142): collagen alpha-4(IV) chain [K06237]
- COL4A3 (100965274): collagen alpha-3(IV) chain [K06237]
- LAMA5 (100954183): laminin subunit alpha-5 [K06240]
- LAMA3 (100962025): laminin subunit alpha-3 [K06240]
- LAMA4 (100964189): laminin subunit alpha-4 [K06241]
- LAMB2 (100952566): laminin subunit beta-2 [K06243]
- LAMB3 (100965771): laminin subunit beta-3 [K06244]
- LAMB4 (100947087): laminin subunit beta-4 [K06245]
- LAMC2 (100953119): laminin subunit gamma-2 [K06246]
- LAMC3 (100960612): laminin subunit gamma-3 [K06247]
- 100963002: LOW QUALITY PROTEIN: T-cell surface glycoprotein CD1b [K06448]
- 100963320: T-cell surface glycoprotein CD1b-like [K06448]
- 100963857: T-cell surface glycoprotein CD1e, membrane-associated [K06448]
- 100964266: T-cell surface glycoprotein CD1b-like [K06448]
- 100964483: T-cell surface glycoprotein CD1b-like [K06448]
- 100964582: T-cell surface glycoprotein CD1b-like [K06448]
- 100965110: T-cell surface glycoprotein CD1b-like [K06448]
- 100965744: T-cell surface glycoprotein CD1b-like [K06448]
- 100966695: antigen-presenting glycoprotein CD1d [K06448]
- ITGAM (100950220): integrin alpha-M isoform X1 [K06461]
- ITGB2 (100944658): LOW QUALITY PROTEIN: integrin beta-2 [K06464]
- 100965552: LOW QUALITY PROTEIN: integrin beta-2-like [K06464]
- RAB5A (100949283): ras-related protein Rab-5A [K07887]
- RAB5B (100967196): ras-related protein Rab-5B [K07888]
- RAB5C (100961515): ras-related protein Rab-5C [K07889]
- RAB7A (100955889): ras-related protein Rab-7a [K07897; EC 3.6.5.2]
- RAB7B (100942705): ras-related protein Rab-7b [K07898]
- ADCY1 (100955472): adenylate cyclase type 1 [K08041; EC 4.6.1.1]
- CXCL8 (111725388): interleukin-8 [K10030]
- TLR2 (100964048): toll-like receptor 2 [K10159]
- TLR4 (100956359): toll-like receptor 4 [K10160]
- 100946913: mucin-2 [K10955]
- NOS2 (100958618): LOW QUALITY PROTEIN: nitric oxide synthase, inducible [K13241; EC 1.14.13.39]
- PRDX1 (100952277): peroxiredoxin-1 [K13279; EC 1.11.1.24]
- TGFB1 (100949640): transforming growth factor beta-1 isoform X2 [K13375]
- TGFB2 (100956747): transforming growth factor beta-2 isoform X2 [K13376]
- TGFB3 (100955213): transforming growth factor beta-3 [K13377]
- 100946501: serpin B [K13963]
- SERPINB13 (100946822): serpin B [K13963]
- 100948192: serpin B [K13963]
- SERPINB10 (100953442): serpin B [K13963]
- PRKCB (100943579): protein kinase C beta type isoform X2 [K19662; EC 2.7.11.13]
- PRKCG (100956877): protein kinase C gamma type isoform X2 [K19663; EC 2.7.11.13]
- COL3A1 (100957072): collagen alpha-1(III) chain [K19720]

Name of this pathway: Amoebiasis - Otolemur garnettii (small-eared galago)
KEGG pathway oga05146
Class: Human Diseases > Infectious disease: parasitic
